Histidine metabolism - Streptomyces microflavus
KEGG pathway sfi00340
Organism: Streptomyces microflavus (Prokaryotes > Bacteria > Actinomycetota > Streptomyces)
Genes are placed on KEGG's reference pathway by orthology. The organism may not use every step.
Class: Metabolism > Amino acid metabolism

## Histidine biosynthesis, PRPP => histidine (module M00026, complete in this genome)
1. 5-Phospho-alpha-D-ribose 1-diphosphate <=> 1-(5-Phospho-D-ribosyl)-ATP. 1-(5-Phospho-D-ribosyl)-ATP + Diphosphate <=> ATP + 5-Phospho-alpha-D-ribose 1-diphosphate (R01071, EC 2.4.2.17). Catalysed by ATP phosphoribosyltransferase: SFUL_959.
2. 1-(5-Phospho-D-ribosyl)-ATP => Phosphoribosyl-AMP. 1-(5-Phospho-D-ribosyl)-ATP + H2O <=> Phosphoribosyl-AMP + Diphosphate (R04035, EC 3.6.1.31). Catalysed by phosphoribosyl-ATP pyrophosphohydrolase: SFUL_960.
3. Phosphoribosyl-AMP => 5-(5-Phospho-D-ribosylaminoformimino)-1-(5-phosphoribosyl)-imidazole-4-carboxamide. Phosphoribosyl-AMP + H2O <=> 5-(5-Phospho-D-ribosylaminoformimino)-1-(5-phosphoribosyl)-imidazole-4-carboxamide (R04037, EC 3.5.4.19). Catalysed by phosphoribosyl-AMP cyclohydrolase: SFUL_1613.
4. 5-(5-Phospho-D-ribosylaminoformimino)-1-(5-phosphoribosyl)-imidazole-4-carboxamide <=> N-(5'-Phospho-D-1'-ribulosylformimino)-5-amino-1-(5''-phospho-D-ribosyl)-4-imidazolecarboxamide (R04640, EC 5.3.1.16). Catalysed by phosphoribosyl isomerase A: SFUL_1620.
5. N-(5'-Phospho-D-1'-ribulosylformimino)-5-amino-1-(5''-phospho-D-ribosyl)-4-imidazolecarboxamide => D-erythro-1-(Imidazol-4-yl)glycerol 3-phosphate. N-(5'-Phospho-D-1'-ribulosylformimino)-5-amino-1-(5''-phospho-D-ribosyl)-4-imidazolecarboxamide + L-Glutamine <=> D-erythro-1-(Imidazol-4-yl)glycerol 3-phosphate + 1-(5'-Phosphoribosyl)-5-amino-4-imidazolecarboxamide + L-Glutamate (R04558, EC 4.3.2.10). Catalysed by imidazole glycerol-phosphate synthase subunit HisF: SFUL_1618; imidazole glycerol-phosphate synthase subunit HisH: SFUL_1621.
6. D-erythro-1-(Imidazol-4-yl)glycerol 3-phosphate => 3-(Imidazol-4-yl)-2-oxopropyl phosphate. D-erythro-1-(Imidazol-4-yl)glycerol 3-phosphate <=> 3-(Imidazol-4-yl)-2-oxopropyl phosphate + H2O (R03457, EC 4.2.1.19). Catalysed by imidazoleglycerol-phosphate dehydratase: SFUL_1623.
7. 3-(Imidazol-4-yl)-2-oxopropyl phosphate <=> L-Histidinol phosphate. L-Histidinol phosphate + 2-Oxoglutarate <=> 3-(Imidazol-4-yl)-2-oxopropyl phosphate + L-Glutamate (R03243, EC 2.6.1.9). Catalysed by histidinol-phosphate aminotransferase: SFUL_3613, SFUL_1624, SFUL_1430.
8. L-Histidinol phosphate => L-Histidinol. L-Histidinol phosphate + H2O <=> L-Histidinol + Orthophosphate (R03013, EC 3.1.3.15). Catalysed by histidinol-phosphatase: SFUL_5024.
9. L-Histidinol => L-Histidinal. L-Histidinol + NAD+ <=> L-Histidinal + NADH + H+ (R03012, EC 1.1.1.23). Catalysed by histidinol dehydrogenase: SFUL_1625.
10. L-Histidinal => L-Histidine. L-Histidinal + H2O + NAD+ <=> L-Histidine + NADH + H+ (R01163, EC 1.1.1.23). Catalysed by histidinol dehydrogenase: SFUL_1625.

## Histidine degradation, histidine => N-formiminoglutamate => glutamate (module M00045, partly present)
1. L-Histidine => Urocanate. L-Histidine <=> Urocanate + Ammonia (R01168, EC 4.3.1.3). Catalysed by histidine ammonia-lyase: SFUL_4735.
2. Urocanate => 4-Imidazolone-5-propanoate. 4-Imidazolone-5-propanoate <=> Urocanate + H2O (R02914, EC 4.2.1.49). Catalysed by urocanate hydratase: SFUL_2674.
3. 4-Imidazolone-5-propanoate => N-Formimino-L-glutamate. 4-Imidazolone-5-propanoate + H2O <=> N-Formimino-L-glutamate (R02288, EC 3.5.2.7). Catalysed by imidazolonepropionase: SFUL_2671.
4. N-Formimino-L-glutamate => N-Formyl-L-glutamate. Reaction R02286. No gene is listed for this step.
5. N-Formyl-L-glutamate => L-Glutamate. Reaction R00525. No gene is listed for this step.

## Ergothioneine biosynthesis, bacteria, histidine => ergothioneine (module M01062, partly present)
1. L-Glutamate + L-Cysteine => gamma-L-Glutamyl-L-cysteine. ATP + L-Glutamate + L-Cysteine <=> ADP + Orthophosphate + gamma-L-Glutamyl-L-cysteine (R00894, EC 6.3.2.2). Catalysed by glutamate---cysteine ligase: SFUL_6746.
2. New starting compound: L-Histidine => Hercynine. L-Histidine + 3 S-Adenosyl-L-methionine + H+ <=> Hercynine + 3 S-Adenosyl-L-homocysteine (R01169, EC 2.1.1.44). Catalysed by L-histidine Nalpha-methyltransferase: SFUL_6743.
3. gamma-L-Glutamyl-L-cysteine + Hercynine => gamma-L-Glutamyl-S-(hercyn-2-yl)-L-cysteine S-oxide. Hercynine + gamma-L-Glutamyl-L-cysteine + Oxygen <=> gamma-L-Glutamyl-S-(hercyn-2-yl)-L-cysteine S-oxide + H2O (R11013, EC 1.14.99.50). Catalysed by gamma-glutamyl hercynylcysteine S-oxide synthase: SFUL_6745.
4. gamma-L-Glutamyl-S-(hercyn-2-yl)-L-cysteine S-oxide => S-(Hercyn-2-yl)-L-cysteine S-oxide. gamma-L-Glutamyl-S-(hercyn-2-yl)-L-cysteine S-oxide + H2O <=> S-(Hercyn-2-yl)-L-cysteine S-oxide + L-Glutamate (R11021, EC 3.5.1.118). Catalysed by gamma-glutamyl hercynylcysteine S-oxide hydrolase: SFUL_6744.
5. S-(Hercyn-2-yl)-L-cysteine S-oxide => Ergothioneine. Reaction R11023. No gene is listed for this step.

## Further reactions
Imidazole-4-acetaldehyde => Imidazole-4-acetate. Imidazole-4-acetaldehyde + NAD+ + H2O <=> Imidazole-4-acetate + NADH + H+ (R04065, EC 1.2.1.3). Catalysed by aldehyde dehydrogenase (NAD+): SFUL_976, SFUL_3082, SFUL_1239, SFUL_2957, SFUL_4716, SFUL_1909.

## Modules complete in this genome
Histidine biosynthesis, PRPP => histidine (M00026)
